Organism: Galactobacter caseinivorans. Proteins placed by automatic annotation (unreviewed entries).

Other members. Genes: lspA (DWQ67_02220, A0A496PN70)

Pathway: lipoprotein biosynthesis (signal peptide cleavage) (protein modification) in Galactobacter caseinivorans.
